Protein biosynthesis > ribosome biogenesis > large ribosomal subunit (LSU) > LSU proteome > component RPL27
Solanum lycopersicum, MapMan bin assignment (PLAZA 5.0)

Identifier: 17.1.2.1.27
Parent bin: Protein biosynthesis > ribosome biogenesis > large ribosomal subunit (LSU) > LSU proteome

Genes assigned to this bin (3):
- LOC101251893 (large ribosomal subunit protein eL27)
- Solyc04g057860.3
- LOC101255809 (large ribosomal subunit protein eL27x)
